MapMan bin: Cellular respiration > tricarboxylic acid cycle > succinate dehydrogenase complex > SDH3-type membrane-anchor component
Species: Arabidopsis thaliana
Database: MapMan bin assignment (Mercator4 X4, Ensembl Plants 39)
Identifier: 2.3.6.3
Parent bin: Cellular respiration > tricarboxylic acid cycle > succinate dehydrogenase complex

Genes assigned to this bin (2):
- SDH3-1 (succinate dehydrogenase 3-1)
- SDH3-2 (succinate dehydrogenase 3-2)
